Drug metabolism - cytochrome P450 - Biomphalaria glabrata (bloodfluke planorb)
KEGG pathway bgt00982
Organism: Biomphalaria glabrata (bloodfluke planorb) (Eukaryotes > Animals > other Protostomes > Mollusks)
The steps and any description are KEGG's general ones. This genome's genes are matched to them by orthology.
Only part of this genome's gene assignments is listed here.
Class: Metabolism > Xenobiotics biodegradation and metabolism

Reactions:
- Morphine (BAN) => Morphine-3-glucuronide. Morphine + UDP-glucuronate <=> Morphine-3-glucuronide + UDP (R08262, EC 2.4.1.17). Catalysed by glucuronosyltransferase: 106050234, 106050632, 106050670, 106052559, 106053321, 106054030, 106058445, 106061084, 106062508, 106063962, 106063964, 106068208.
- Morphine (BAN) => Morphine-6-glucuronide. Morphine + UDP-glucuronate <=> Morphine-6-glucuronide + UDP (R08263, EC 2.4.1.17). Catalysed by glucuronosyltransferase: 106050234, 106050632, 106050670, 106052559, 106053321, 106054030, 106058445, 106061084, 106062508, 106063962, 106063964, 106068208.
- Codeine (USP) => Codeine-6-glucuronide. UDP-glucuronate + Codeine <=> UDP + Codeine-6-glucuronide (R08261, EC 2.4.1.17). Catalysed by glucuronosyltransferase: 106050234, 106050632, 106050670, 106052559, 106053321, 106054030, 106058445, 106061084, 106062508, 106063962, 106063964, 106068208.
- Tamoxifen (INN) => Tamoxifen N-oxide. Tamoxifen + Oxygen + NADPH + H+ <=> Tamoxifen N-oxide + NADP+ + H2O (R08266, EC 1.14.13.8). Catalysed by dimethylaniline monooxygenase (N-oxide forming) / hypotaurine monooxygenase: 106054201, 106056340, 106061790, 106065634, 106068006.
- Aldophosphamide => 4-Glutathionyl cyclophosphamide. Aldophosphamide + Glutathione <=> 4-Glutathionyl cyclophosphamide + H2O (R08280, EC 2.5.1.18). Catalysed by glutathione S-transferase: 106050265, 106052152, 106052154, 106054059, 106056449, 106058451, 106058637, 106058638, 106058639, 106058642, 106058645, 106061850, 106061875, 106063946, 106067120, 106068082, 106068283, 106068714, 106079562, 106080319; prostaglandin-H2 D-isomerase / glutathione transferase: 106053427, 106053437, 106055026, 106058643, 106078013, 106079509; glutathione S-transferase kappa 1: 106057713; glutathione S-transferase P: 106078662.
- Aldophosphamide => Alcophosphamide. Aldophosphamide + NADH + H+ <=> Alcophosphamide + NAD+ (R08281, EC 1.1.1.1). Catalysed by S-(hydroxymethyl)glutathione dehydrogenase / alcohol dehydrogenase: 106073730.
- 2-Phenyl-1,3-propanediol monocarbamate => 3-Carbamoyl-2-phenylpropionaldehyde. 2-Phenyl-1,3-propanediol monocarbamate + NAD+ <=> 3-Carbamoyl-2-phenylpropionaldehyde + NADH + H+ (R08306, EC 1.1.1.1). Catalysed by S-(hydroxymethyl)glutathione dehydrogenase / alcohol dehydrogenase: 106073730.
- 4-Hydroxy-5-phenyltetrahydro-1,3-oxazin-2-one => 5-Phenyl-1,3-oxazinane-2,4-dione. 4-Hydroxy-5-phenyltetrahydro-1,3-oxazin-2-one + NAD+ <=> 5-Phenyl-1,3-oxazinane-2,4-dione + NADH + H+ (R08310, EC 1.1.1.1). Catalysed by S-(hydroxymethyl)glutathione dehydrogenase / alcohol dehydrogenase: 106073730.
- Didemethylcitalopram => Citalopram aldehyde. Didemethylcitalopram + H2O + Oxygen <=> Citalopram aldehyde + Ammonia + Hydrogen peroxide (R08348, EC 1.4.3.4). Catalysed by monoamine oxidase: 106053488, 106057708, 106073078.
- Demethylcitalopram => Citalopram aldehyde. Demethylcitalopram + Oxygen + H2O <=> Citalopram aldehyde + Methylamine + Hydrogen peroxide (R08347, EC 1.4.3.4). Catalysed by monoamine oxidase: 106053488, 106057708, 106073078.
- Citalopram (USP/INN) => Citalopram aldehyde. Citalopram + Oxygen + H2O <=> Citalopram aldehyde + Dimethylamine + Hydrogen peroxide (R08346, EC 1.4.3.4). Catalysed by monoamine oxidase: 106053488, 106057708, 106073078.
